UMP biosynthesis via de novo pathway in Succinivibrio dextrinosolvens DSM 3072

Class: Pyrimidine metabolism. Proteins placed by automatic annotation (unreviewed entries).

Sub-pathway: (S)-dihydroorotate from bicarbonate
Step 1 of 3: carbamoyl-phosphate synthase (glutamine-hydrolyzing) (EC 6.3.5.5); glutaminase (EC 3.5.1.2). Genes: carA (SAMN02745213_01509, A0A1T4VGS2)
  hydrogencarbonate + L-glutamine + 2 ATP + H2O = carbamoyl phosphate + L-glutamate + 2 ADP + phosphate + 2 H(+) [RHEA:18633]
  L-glutamine + H2O = L-glutamate + NH4(+) [RHEA:15889]
Step 1 of 3: carbamoyl-phosphate synthase (glutamine-hydrolyzing) (EC 6.3.5.5); carbamoyl-phosphate synthase (ammonia) (EC 6.3.4.16). Genes: carB (SAMN02745213_01510, A0A1T4VI08)
  hydrogencarbonate + L-glutamine + 2 ATP + H2O = carbamoyl phosphate + L-glutamate + 2 ADP + phosphate + 2 H(+) [RHEA:18633]
  hydrogencarbonate + NH4(+) + 2 ATP = carbamoyl phosphate + 2 ADP + phosphate + 2 H(+) [RHEA:18029]
Step 2 of 3: aspartate carbamoyltransferase (EC 2.1.3.2). Genes: pyrB (SAMN02745213_00738, A0A1T4V4G6)
  carbamoyl phosphate + L-aspartate = N-carbamoyl-L-aspartate + phosphate + H(+) [RHEA:20013]

Sub-pathway: orotate from (S)-dihydroorotate (quinone route)
Step 1 of 1: dihydroorotate dehydrogenase (quinone) (EC 1.3.5.2). Genes: pyrD (SAMN02745213_01031, A0A1T4V849)
  (S)-dihydroorotate + a quinone = orotate + a quinol [RHEA:30187]

Sub-pathway: UMP from orotate
Step 1 of 2: orotate phosphoribosyltransferase (EC 2.4.2.10). Genes: pyrE (SAMN02745213_00093, A0A1T4UVY1)
  orotidine 5'-phosphate + diphosphate = orotate + 5-phospho-alpha-D-ribose 1-diphosphate [RHEA:10380]
Step 2 of 2: orotidine-5'-phosphate decarboxylase (EC 4.1.1.23). Genes: pyrF (SAMN02745213_02125, A0A1T4VVR3)
  orotidine 5'-phosphate + H(+) = UMP + CO2 [RHEA:11596]
